# Insulin signaling pathway - Dryobates pubescens (Downy woodpecker)
KEGG pathway dpub04910
Organism: Dryobates pubescens (Downy woodpecker) (Eukaryotes > Animals > Birds > other Telluraves)
Derived from the reference map by orthology, which does not show that the pathway is active here.
Class: Organismal Systems > Endocrine system

Insulin binding to its receptor results in the tyrosine phosphorylation of insulin receptor substrates (IRS) by the insulin receptor tyrosine kinase (INSR). This allows association of IRSs with the regulatory subunit of phosphoinositide 3-kinase (PI3K). PI3K activates 3-phosphoinositide-dependent protein kinase 1 (PDK1), which activates Akt, a serine kinase. Akt in turn deactivates glycogen synthase kinase 3 (GSK-3), leading to activation of glycogen synthase (GYS) and thus glycogen synthesis. Activation of Akt also results in the translocation of GLUT4 vesicles from their intracellular pool to the plasma membrane, where they allow uptake of glucose into the cell. Akt also leads to mTOR-mediated activation of protein synthesis by eIF4 and p70S6K. The translocation of GLUT4 protein is also elicited through the CAP/Cbl/TC10 pathway, once Cbl is phosphorylated by INSR. Other signal transduction proteins interact with IRS including GRB2. GRB2 is part of the cascade including SOS, RAS, RAF and MEK that leads to activation of mitogen-activated protein kinase (MAPK) and mitogenic responses in the form of gene transcription. SHC is another substrate of INSR. When tyrosine phosphorylated, SHC associates with GRB2 and can thus activate the RAS/MAPK pathway independently of IRS-1.

Interactions and regulation (reference wiring, genes placed by orthology):
SORBS1 binds FLOT2.
RAPGEF1 binds CBL/CBLB.
RAPGEF1 activates RHOQ.
CRK/CRKL activates RHOQ.
EXOC7 binds RHOQ.
SOCS1 group (SOCS1, SOCS2, SOCS3, SOCS4) inhibits INSR by dephosphorylation.
INSR activates SH2B2, CBL/CBLB, SHC1 group (SHC1, SHC2, SHC3, SHC4) and IRS1/IRS2/IRS4 by phosphorylation.
SH2B2 activates and inhibits CBL/CBLB.
IRS1/IRS2/IRS4 activates GRB2 and PIK3CA group (PIK3CA, PIK3CB, PIK3CD, PIK3R2, PIK3R3, PIK3R1).
PIK3CA group activates PRKCZ/PRKCI, PDPK1 and the complex of RPTOR + MTOR via Phosphatidylinositol-3,4,5-trisphosphate.
PRKCZ/PRKCI acts indirectly on SREBF1.
SREBF1 indirectly activates ACACA/ACACB, FASN and HK1 group (HK1, HKDC1, HK3, HK2, GCK).
PDPK1 activates AKT1/104304791 [AKT] and RPS6KB1/RPS6KB2 by phosphorylation.
PDPK1 activates PRKCZ/PRKCI by phosphorylation.
AKT1/104304791 [AKT] activates PDE3B and the complex of RPTOR + MTOR by phosphorylation.
AKT1/104304791 [AKT] inhibits FOXO1, GSK3B and TSC2 by phosphorylation.
AKT1/104304791 [AKT] acts indirectly on PPP1CB group (PPP1CB, PPP1CC, PPP1R3C, PPP1R3B, PPP1R3D, PPP1R3A, 104301266 [PPP1R3]).
GSK3B inhibits GYS2 by phosphorylation.
GYS2 activates Starch.
FOXO1 dissociates from PPARGC1A.
FOXO1 induces expression of G6PC1/G6PC2/G6PC3, 104298784 [FBP]/104298793 [FBP] and PCK1.
PPP1CB group inhibits PHKG1 group (PHKG1, CALML4, CALM2, CALM1, PHKA2, PHKA1, PHKB, 104309499 [CALM]) by dephosphorylation.
PPP1CB group activates GYS2 by dephosphorylation.
PHKG1 group activates PYGL/PYGB by phosphorylation.
PYGL/PYGB inhibits Starch.
PDE3B inhibits 3',5'-Cyclic AMP.
3',5'-Cyclic AMP activates PRKACB group (PRKACB, PRKAR1A, PRKAR2A, PRKAR1B, PRKAR2B).
The complex of RPTOR + MTOR activates RPS6KB1/RPS6KB2 by phosphorylation.
The complex of RPTOR + MTOR inhibits EIF4EBP1 by phosphorylation.
EIF4EBP1 inhibits EIF4E/EIF4E2/EIF4E1B.
RPS6KB1/RPS6KB2 activates RPS6.
GRB2 activates SOS2/SOS1.
SOS2/SOS1 activates KRAS/NRAS/104305653 [HRAS].
KRAS/NRAS/104305653 [HRAS] activates BRAF/RAF1.
BRAF/RAF1 activates MAP2K1/MAP2K2 by phosphorylation.
MAP2K1/MAP2K2 activates MAPK1 by phosphorylation.
MAPK1 activates MKNK1/MKNK2 by phosphorylation.
MKNK1/MKNK2 activates EIF4E/EIF4E2/EIF4E1B by phosphorylation.
SHC1 group activates GRB2.
PTPN1 inhibits INSR and IRS1/IRS2/IRS4 by dephosphorylation.
INPPL1 inhibits Phosphatidylinositol-3,4,5-trisphosphate.
INPP5A inhibits Phosphatidylinositol-3,4,5-trisphosphate.
PRKAA1 group (PRKAA1, PRKAA2, PRKAB2, PRKAB1, PRKAG2, PRKAG3) inhibits ACACA/ACACB by phosphorylation.
INS activates INSR.
MAPK8/MAPK9/104309327 [JNK] inhibits IRS1/IRS2/IRS4 by phosphorylation.
IKBKB inhibits IRS1/IRS2/IRS4 by phosphorylation.
PTPRF inhibits INSR and IRS1/IRS2/IRS4 by dephosphorylation.
PTPRF acts indirectly on SHC1 group.
The complex of TSC2 + TSC1 inhibits RHEB.
RHEB activates the complex of RPTOR + MTOR.

Genes:
INS (104305807): insulin [K04526]
INSR (104300798): LOW QUALITY PROTEIN: insulin receptor [K04527; EC 2.7.10.1]
IRS1 (104296507): insulin receptor substrate 1 [K16172]
IRS2 (104298641): insulin receptor substrate 2 [K07187]
IRS4 (104299562): insulin receptor substrate 4 [K07187]
PIK3R2 (104300791): phosphatidylinositol 3-kinase regulatory subunit beta [K02649]
PIK3R3 (104301577): phosphatidylinositol 3-kinase regulatory subunit gamma isoform X1 [K02649]
PIK3R1 (104306691): phosphatidylinositol 3-kinase regulatory subunit alpha isoform X1 [K02649]
PIK3CA (104302996): phosphatidylinositol 4,5-bisphosphate 3-kinase catalytic subunit alpha isoform [K00922; EC 2.7.1.153]
PIK3CB (104304088): phosphatidylinositol 4,5-bisphosphate 3-kinase catalytic subunit beta isoform [K00922; EC 2.7.1.153]
PIK3CD (104305860): phosphatidylinositol 4,5-bisphosphate 3-kinase catalytic subunit delta isoform [K00922; EC 2.7.1.153]
PDPK1 (104298820): 3-phosphoinositide-dependent protein kinase 1 [K06276; EC 2.7.11.1]
AKT1 (104304037): RAC-alpha serine/threonine-protein kinase isoform X1 [K04456; EC 2.7.11.1]
104304791: RAC-gamma serine/threonine-protein kinase [K04456; EC 2.7.11.1]
GSK3B (104305652): glycogen synthase kinase-3 beta isoform X1 [K03083; EC 2.7.11.26]
GYS2 (104299432): glycogen [starch] synthase, liver [K00693; EC 2.4.1.11]
PPP1CB (104303711): serine/threonine-protein phosphatase PP1-beta catalytic subunit [K06269; EC 3.1.3.16]
PPP1CC (104308483): LOW QUALITY PROTEIN: serine/threonine-protein phosphatase PP1-gamma catalytic subunit [K06269; EC 3.1.3.16]
PPP1R3C (104297737): protein phosphatase 1 regulatory subunit 3C [K07189]
PPP1R3B (104298129): protein phosphatase 1 regulatory subunit 3B [K07189]
104301266: protein phosphatase 1 regulatory subunit 3C-B-like [K07189]
PPP1R3D (104302635): protein phosphatase 1 regulatory subunit 3D [K07189]
PPP1R3A (104306289): LOW QUALITY PROTEIN: protein phosphatase 1 regulatory subunit 3A [K07189]
PHKG1 (104302750): phosphorylase b kinase gamma catalytic chain, skeletal muscle/heart isoform isoform X1 [K00871; EC 2.7.11.19]
PHKA2 (104300476): phosphorylase b kinase regulatory subunit alpha, liver isoform isoform X1 [K07190]
PHKA1 (104303655): phosphorylase b kinase regulatory subunit alpha, skeletal muscle isoform [K07190]
PHKB (104305779): phosphorylase b kinase regulatory subunit beta isoform X1 [K07190]
CALML4 (104303313): calmodulin-like protein 4 [K02183]
CALM2 (104303710): calmodulin isoform X1 [K02183]
CALM1 (104304115): LOW QUALITY PROTEIN: calmodulin [K02183]
104309499: EF-hand calcium-binding domain-containing protein 2-like [K02183]
PYGL (104299353): glycogen phosphorylase, liver form [K00688; EC 2.4.1.1]
PYGB (104300932): glycogen phosphorylase, brain form [K00688; EC 2.4.1.1]
PDE3B (104304429): cGMP-inhibited 3',5'-cyclic phosphodiesterase B [K13296; EC 3.1.4.17]
PRKACB (104300085): cAMP-dependent protein kinase catalytic subunit beta isoform X1 [K04345; EC 2.7.11.11]
PRKAR1A (104302180): cAMP-dependent protein kinase type I-alpha regulatory subunit [K04739]
PRKAR2A (104305135): cAMP-dependent protein kinase type II-alpha regulatory subunit [K04739]
PRKAR1B (104307699): cAMP-dependent protein kinase type I-beta regulatory subunit [K04739]
PRKAR2B (104308944): cAMP-dependent protein kinase type II-beta regulatory subunit [K04739]
PRKCZ (104305894): protein kinase C zeta type isoform X1 [K18952; EC 2.7.11.13]
PRKCI (104301915): protein kinase C iota type [K06069; EC 2.7.11.13]
FLOT2 (104302775): flotillin-2 [K07192]
SH2B2 (104298371): SH2B adapter protein 2 [K07193]
SORBS1 (104297761): sorbin and SH3 domain-containing protein 1 [K06086]
CBL (104300966): E3 ubiquitin-protein ligase CBL [K04707; EC 2.3.2.27]
CBLB (104297087): E3 ubiquitin-protein ligase CBL-B [K22517; EC 2.3.2.27]
CRK (104302823): adapter molecule crk [K04438]
CRKL (104309619): crk-like protein [K04438]
RAPGEF1 (104296395): rap guanine nucleotide exchange factor 1 [K06277]
RHOQ (104309316): rho-related GTP-binding protein RhoQ [K07194]
EXOC7 (104297910): LOW QUALITY PROTEIN: exocyst complex component 7 [K07195]
SREBF1 (104297580): sterol regulatory element-binding protein 1 [K07197]
ACACA (104307794): acetyl-CoA carboxylase 1 [K11262; EC 6.4.1.2, 6.3.4.14, 2.1.3.15]
ACACB (104308504): LOW QUALITY PROTEIN: acetyl-CoA carboxylase 2 [K01946; EC 6.4.1.2, 6.3.4.14, 2.1.3.15]
FASN (104297888): fatty acid synthase isoform X1 [K00665; EC 2.3.1.85]
HK1 (104298688): hexokinase-1 [K00844; EC 2.7.1.1]
HKDC1 (104298689): putative hexokinase HKDC1 [K00844; EC 2.7.1.1]
HK3 (104303992): hexokinase-3 [K00844; EC 2.7.1.1]
HK2 (104309449): hexokinase-2 [K00844; EC 2.7.1.1]
GCK (104305272): glucokinase [K12407; EC 2.7.1.2]
PRKAA1 (104299683): 5'-AMP-activated protein kinase catalytic subunit alpha-1 [K07198; EC 2.7.11.31]
PRKAA2 (104301768): 5'-AMP-activated protein kinase catalytic subunit alpha-2 [K07198; EC 2.7.11.31]
PRKAB2 (104298198): 5'-AMP-activated protein kinase subunit beta-2 isoform X1 [K07199]
PRKAB1 (104308444): 5'-AMP-activated protein kinase subunit beta-1 isoform X1 [K07199]
PRKAG2 (104297838): 5'-AMP-activated protein kinase subunit gamma-2 [K07200]
PRKAG3 (104309744): 5'-AMP-activated protein kinase subunit gamma-3 isoform X1 [K07200]
FOXO1 (104307599): forkhead box protein O1 [K07201]
PPARGC1A (104304196): peroxisome proliferator-activated receptor gamma coactivator 1-alpha [K07202]
G6PC1 (104300561): glucose-6-phosphatase [K01084; EC 3.1.3.9]
G6PC2 (104304710): glucose-6-phosphatase 2 isoform X1 [K01084; EC 3.1.3.9]
G6PC3 (104305640): glucose-6-phosphatase 3 [K01084; EC 3.1.3.9]
104298784: fructose-1,6-bisphosphatase isozyme 2 [K03841; EC 3.1.3.11]
104298793: fructose-1,6-bisphosphatase 1-like [K03841; EC 3.1.3.11]
PCK1 (104302647): phosphoenolpyruvate carboxykinase, cytosolic [GTP] [K01596; EC 4.1.1.32]
MTOR (104305848): serine/threonine-protein kinase mTOR [K07203; EC 2.7.11.1]
RPTOR (104297869): regulatory-associated protein of mTOR [K07204]
RPS6KB1 (104302256): ribosomal protein S6 kinase beta-1 isoform X1 [K04688; EC 2.7.11.1]
RPS6KB2 (104304467): ribosomal protein S6 kinase beta-2 [K04688; EC 2.7.11.1]
RPS6 (104305727): 40S ribosomal protein S6 [K02991]
EIF4EBP1 (104301288): eukaryotic translation initiation factor 4E-binding protein 1 [K07205]
EIF4E (104301106): eukaryotic translation initiation factor 4E [K03259]
EIF4E2 (104303015): eukaryotic translation initiation factor 4E type 2 [K03259]
EIF4E1B (104303990): eukaryotic translation initiation factor 4E type 1B [K03259]
TSC1 (104296397): hamartin isoform X1 [K07206]
TSC2 (104296683): LOW QUALITY PROTEIN: tuberin [K07207]
RHEB (104297849): GTP-binding protein Rheb [K07208]
SHC1 (104310257): SHC-transforming protein 1 [K06279]
SHC2 (104300737): LOW QUALITY PROTEIN: SHC-transforming protein 2 [K17447]
SHC3 (104296823): SHC-transforming protein 3 [K17448]
SHC4 (104297382): SHC-transforming protein 4 [K17449]
GRB2 (104297925): growth factor receptor-bound protein 2 isoform X1 [K04364]
SOS2 (104299371): son of sevenless homolog 2 [K03099]
SOS1 (104301333): son of sevenless homolog 1 [K03099]
104305653: GTPase HRas-like [K02833]
KRAS (104305177): GTPase KRas [K07827]
NRAS (104296307): GTPase NRas [K07828]
BRAF (104302506): serine/threonine-protein kinase B-raf isoform X1 [K04365; EC 2.7.11.1]
RAF1 (104301896): RAF proto-oncogene serine/threonine-protein kinase isoform X1 [K04366; EC 2.7.11.1]
MAP2K1 (104303271): dual specificity mitogen-activated protein kinase kinase 1 [K04368; EC 2.7.12.2]
MAP2K2 (104303243): dual specificity mitogen-activated protein kinase kinase 2 [K04369; EC 2.7.12.2]
MAPK1 (104309647): mitogen-activated protein kinase 1 [K04371; EC 2.7.11.24]
MKNK1 (104307915): MAP kinase-interacting serine/threonine-protein kinase 1 [K04372; EC 2.7.11.1]
MKNK2 (104308361): MAP kinase-interacting serine/threonine-protein kinase 2 [K04372; EC 2.7.11.1]
SOCS1 (104298735): suppressor of cytokine signaling 1 [K04694]
SOCS2 (104305164): suppressor of cytokine signaling 2 [K04695]
SOCS3 (104297878): suppressor of cytokine signaling 3 [K04696]
SOCS4 (104307240): suppressor of cytokine signaling 4 [K04697]
PTPN1 (104302668): tyrosine-protein phosphatase non-receptor type 1 [K05696; EC 3.1.3.48]
PTPRF (104301550): receptor-type tyrosine-protein phosphatase F [K05695; EC 3.1.3.48]
MAPK8 (104297715): mitogen-activated protein kinase 8 isoform X1 [K04440; EC 2.7.11.24]
104309327: mitogen-activated protein kinase 10-like [K04440; EC 2.7.11.24]
MAPK9 (104309863): mitogen-activated protein kinase 9 isoform X1 [K04440; EC 2.7.11.24]
IKBKB (104301261): inhibitor of nuclear factor kappa-B kinase subunit beta [K07209; EC 2.7.11.10]
INPPL1 (104297010): phosphatidylinositol 3,4,5-trisphosphate 5-phosphatase 2 [K15909; EC 3.1.3.86]
INPP5A (104305699): type I inositol 1,4,5-trisphosphate 5-phosphatase [K01106; EC 3.1.3.56]
